Pathway: Citrate cycle (TCA cycle) - Rhizobium sp. Kim5
KEGG pathway rhk00020
Organism: Rhizobium sp. Kim5 (Prokaryotes > Bacteria > Alphaproteobacteria > Rhizobium)
Derived from the reference map by orthology, which does not show that the pathway is active here.
Class: Metabolism > Carbohydrate metabolism

The citrate cycle (TCA cycle, Krebs cycle) is an important aerobic pathway for the final steps of the oxidation of carbohydrates and fatty acids. The cycle starts with acetyl-CoA, the activated form of acetate, derived from glycolysis and pyruvate oxidation for carbohydrates and from beta oxidation of fatty acids. The two-carbon acetyl group in acetyl-CoA is transferred to the four-carbon compound of oxaloacetate to form the six-carbon compound of citrate. In a series of reactions two carbons in citrate are oxidized to CO2 and the reaction pathway supplies NADH for use in the oxidative phosphorylation and other metabolic processes. The pathway also supplies important precursor metabolites including 2-oxoglutarate. At the end of the cycle the remaining four-carbon part is transformed back to oxaloacetate. According to the genome sequence data, many organisms seem to lack genes for the full cycle, but contain genes for specific segments.

## Citrate cycle (TCA cycle, Krebs cycle) (module M00009, complete in this genome)
Step 1: Acetyl-CoA + Oxaloacetate <=> Citrate. Citrate + CoA <=> Acetyl-CoA + H2O + Oxaloacetate (R00351, EC 2.3.3.1). Catalysed by citrate synthase: gltA (Kim5_CH02082), Kim5_CH02295, citA (Kim5_CH02296).
Step 2: Citrate <=> Isocitrate. Citrate <=> cis-Aconitate + H2O (R01325, EC 4.2.1.3). Catalysed by aconitate hydratase: acnA (Kim5_CH04307). Then: Isocitrate <=> cis-Aconitate + H2O (R01900, EC 4.2.1.3). Catalysed by aconitate hydratase: acnA. Alternatively: Citrate <=> Isocitrate (R01324, EC 4.2.1.3). Catalysed by aconitate hydratase: acnA.
Step 3: Isocitrate => 2-Oxoglutarate. Isocitrate + NADP+ <=> Oxalosuccinate + NADPH + H+ (R01899, EC 1.1.1.42). Catalysed by isocitrate dehydrogenase: icd (Kim5_CH02443). Then: Oxalosuccinate <=> 2-Oxoglutarate + CO2 (R00268, EC 1.1.1.42). Catalysed by isocitrate dehydrogenase: icd. Alternatively: Isocitrate + NADP+ <=> 2-Oxoglutarate + CO2 + NADPH + H+ (R00267, EC 1.1.1.42). Catalysed by isocitrate dehydrogenase: icd.
Step 4: 2-Oxoglutarate + Enzyme N6-(lipoyl)lysine => [Dihydrolipoyllysine-residue succinyltransferase] S-succinyldihydrolipoyllysine. 2-Oxoglutarate + Thiamin diphosphate <=> 3-Carboxy-1-hydroxypropyl-ThPP + CO2 (R00621, EC 1.2.4.2). Catalysed by 2-oxoglutarate dehydrogenase E1 component: sucA (Kim5_CH04248). Then: 3-Carboxy-1-hydroxypropyl-ThPP + Enzyme N6-(lipoyl)lysine <=> [Dihydrolipoyllysine-residue succinyltransferase] S-succinyldihydrolipoyllysine + Thiamin diphosphate (R03316, EC 1.2.4.2). Catalysed by 2-oxoglutarate dehydrogenase E1 component: sucA. Alternatively: 2-Oxoglutarate + Enzyme N6-(lipoyl)lysine <=> [Dihydrolipoyllysine-residue succinyltransferase] S-succinyldihydrolipoyllysine + CO2 (R01700, EC 1.2.4.2). Catalysed by 2-oxoglutarate dehydrogenase E1 component: sucA.
Step 5: [Dihydrolipoyllysine-residue succinyltransferase] S-succinyldihydrolipoyllysine <=> Succinyl-CoA + Enzyme N6-(dihydrolipoyl)lysine. Succinyl-CoA + Enzyme N6-(dihydrolipoyl)lysine <=> CoA + [Dihydrolipoyllysine-residue succinyltransferase] S-succinyldihydrolipoyllysine (R02570, EC 2.3.1.61). Catalysed by 2-oxoglutarate dehydrogenase E2 component (dihydrolipoamide succinyltransferase): sucB (Kim5_CH04246).
Step 6: Enzyme N6-(dihydrolipoyl)lysine <=> Enzyme N6-(lipoyl)lysine. Enzyme N6-(dihydrolipoyl)lysine + NAD+ <=> Enzyme N6-(lipoyl)lysine + NADH + H+ (R07618, EC 1.8.1.4). Catalysed by dihydrolipoyl dehydrogenase: lpdA (Kim5_CH02095), Kim5_CH04241, lpdV (Kim5_PD00073).
Step 7: Succinyl-CoA <=> Succinate. ATP + Succinate + CoA <=> ADP + Orthophosphate + Succinyl-CoA (R00405, EC 6.2.1.5). Catalysed by succinyl-CoA synthetase alpha subunit: sucD (Kim5_CH04249); succinyl-CoA synthetase beta subunit: sucC (Kim5_CH04250).
Step 8: Succinate <=> Fumarate. Quinone + Succinate <=> Hydroquinone + Fumarate (R02164, EC 1.3.5.1). Catalysed by succinate dehydrogenase flavoprotein subunit: sdhA (Kim5_CH04255); succinate dehydrogenase iron-sulfur subunit: sdhB (Kim5_CH04254); succinate dehydrogenase cytochrome b subunit: sdhC (Kim5_CH04257); succinate dehydrogenase membrane anchor subunit: sdhD (Kim5_CH04256).
Step 9: Fumarate <=> (S)-Malate. (S)-Malate <=> Fumarate + H2O (R01082, EC 4.2.1.2). Catalysed by fumarate hydratase, class I: fumA (Kim5_CH02510); fumarate hydratase, class II: fumC (Kim5_CH02507).
Step 10: (S)-Malate <=> Oxaloacetate. (S)-Malate + NAD+ <=> Oxaloacetate + NADH + H+ (R00342, EC 1.1.1.37). Catalysed by malate dehydrogenase: mdh (Kim5_CH04251).

## Pyruvate oxidation, pyruvate => acetyl-CoA (module M00307, complete in this genome)
Step 1: Pyruvate + Thiamin diphosphate => 2-(alpha-Hydroxyethyl)thiamine diphosphate. Pyruvate + Thiamin diphosphate <=> 2-(alpha-Hydroxyethyl)thiamine diphosphate + CO2 (R00014, EC 1.2.4.1). Catalysed by pyruvate dehydrogenase E1 component subunit alpha: pdhA (Kim5_CH02090); pyruvate dehydrogenase E1 component subunit beta: pdhB (Kim5_CH02091).
Step 2: 2-(alpha-Hydroxyethyl)thiamine diphosphate + Enzyme N6-(lipoyl)lysine <=> [Dihydrolipoyllysine-residue acetyltransferase] S-acetyldihydrolipoyllysine + Thiamin diphosphate (R03270, EC 1.2.4.1). Catalysed by pyruvate dehydrogenase E1 component subunit alpha: pdhA; pyruvate dehydrogenase E1 component subunit beta: pdhB.
Step 3: [Dihydrolipoyllysine-residue acetyltransferase] S-acetyldihydrolipoyllysine <=> Acetyl-CoA + Enzyme N6-(dihydrolipoyl)lysine. Acetyl-CoA + Enzyme N6-(dihydrolipoyl)lysine <=> CoA + [Dihydrolipoyllysine-residue acetyltransferase] S-acetyldihydrolipoyllysine (R02569, EC 2.3.1.12). Catalysed by pyruvate dehydrogenase E2 component (dihydrolipoyllysine-residue acetyltransferase): pdhC (Kim5_CH02092).
- Alternative to steps 1-3: Pyruvate => Acetyl-CoA. Pyruvate + CoA + NAD+ <=> Acetyl-CoA + CO2 + NADH + H+ (R00209, EC 1.2.1.104). Catalysed by pyruvate dehydrogenase E1 component subunit alpha: pdhA; pyruvate dehydrogenase E1 component subunit beta: pdhB; dihydrolipoyl dehydrogenase: lpdA, Kim5_CH04241, lpdV; pyruvate dehydrogenase E2 component (dihydrolipoyllysine-residue acetyltransferase): pdhC.
Step 4: Enzyme N6-(dihydrolipoyl)lysine <=> Enzyme N6-(lipoyl)lysine. Reaction R07618 (lpdA, Kim5_CH04241, lpdV), as in step 6 of module M00009.

## Further reactions
- Oxaloacetate => Phosphoenolpyruvate. ATP + Oxaloacetate <=> ADP + Phosphoenolpyruvate + CO2 (R00341, EC 4.1.1.49). Catalysed by phosphoenolpyruvate carboxykinase (ATP): pckA (Kim5_CH00037).
- Pyruvate => Oxaloacetate. ATP + Pyruvate + HCO3- <=> ADP + Orthophosphate + Oxaloacetate (R00344, EC 6.4.1.1). Catalysed by pyruvate carboxylase: pyc (Kim5_CH04368).

## Compounds on the reference map, across all species
Pyruvate; Acetyl-CoA; 2-Oxoglutarate; Oxaloacetate; Succinate; Thiamin diphosphate; Phosphoenolpyruvate; Succinyl-CoA; Fumarate; (S)-Malate; Citrate; Isocitrate; cis-Aconitate; 2-(alpha-Hydroxyethyl)thiamine diphosphate; Oxalosuccinate; 3-Carboxy-1-hydroxypropyl-ThPP; Enzyme N6-(lipoyl)lysine; Enzyme N6-(dihydrolipoyl)lysine; [Dihydrolipoyllysine-residue succinyltransferase] S-succinyldihydrolipoyllysine; [Dihydrolipoyllysine-residue acetyltransferase] S-acetyldihydrolipoyllysine

## Modules complete in this genome
- Citrate cycle, first carbon oxidation, oxaloacetate => 2-oxoglutarate (M00010)
- Citrate cycle, second carbon oxidation, 2-oxoglutarate => oxaloacetate (M00011)
- Citrate cycle (TCA cycle, Krebs cycle) (M00009)
- Pyruvate oxidation, pyruvate => acetyl-CoA (M00307)

## Related pathways
- Glycolysis / Gluconeogenesis; Ascorbate and aldarate metabolism; Fatty acid biosynthesis; Fatty acid degradation; Oxidative phosphorylation; Arginine biosynthesis; Alanine, aspartate and glutamate metabolism; Valine, leucine and isoleucine degradation; Tyrosine metabolism; D-Amino acid metabolism; Glyoxylate and dicarboxylate metabolism
